Clusters of the STRING functional association network
Organism: Cajanus cajan

Mostly uncharacterized, incl. Legume-like lectin family, and Fasciclin domain: KK1_043771, KK1_040838, KK1_038798, KK1_038841, KK1_034445, KK1_033411, KK1_026965, KK1_024364, KK1_000156, KK1_001858, KK1_001812, KK1_002120, KK1_003015, KK1_012664, KK1_013186, KK1_004997, KK1_007020
Mostly uncharacterized, incl. GPI-anchored protein At5g19230-like, and Protein of unknown function DUF2921: KK1_043771, KK1_040838, KK1_038798, KK1_034445, KK1_026965, KK1_024364, KK1_000156, KK1_001812, KK1_003015, KK1_013186, KK1_007020
Mixed, incl. GPI-anchored protein At5g19230-like, and Protein of unknown function DUF2921: KK1_040838, KK1_038798, KK1_026965, KK1_024364, KK1_000156, KK1_007020
Mixed, incl. Fasciclin domain, and Multicellular organism growth: KK1_038841, KK1_033411, KK1_001858, KK1_002120, KK1_004997
Mostly uncharacterized, incl. Protein of unknown function DUF2921, and Kiwellin-like: KK1_041891, KK1_039682, KK1_037756, KK1_035766, KK1_035685, KK1_024991, KK1_014004, KK1_014013, KK1_023167, KK1_017480, KK1_012663, KK1_006339
Mixed, incl. Kiwellin-like, and Legume lectin: KK1_039682, KK1_035766, KK1_014004, KK1_014013, KK1_023167, KK1_012663, KK1_006339
Mixed, incl. Protein of unknown function DUF2921, and Terpene cyclases, class 1, plant: KK1_041891, KK1_037756, KK1_035685, KK1_024991, KK1_017480
Mixed, incl. Bet v I type allergen, and Kiwellin-like: KK1_047604, KK1_047524, KK1_046880, KK1_046446, KK1_044179, KK1_044019, KK1_041983, KK1_041288, KK1_037009, KK1_035051, KK1_035049, KK1_035052, KK1_034419, KK1_031594, KK1_031117, KK1_030002, KK1_029969, KK1_028859, KK1_028856, KK1_028556, KK1_027871, KK1_027836, KK1_024868, KK1_000440, KK1_000700, KK1_001174, KK1_001679, KK1_001955, KK1_003632, KK1_004210, KK1_004433, KK1_023168, KK1_019659, KK1_012631, KK1_013619, KK1_024101, KK1_021617, KK1_021720, KK1_021892, KK1_022069, KK1_008382, KK1_008843, KK1_009424, KK1_007141, KK1_007464, KK1_007431, KK1_007906, KK1_019963, KK1_020409, KK1_021317, KK1_021351, KK1_021326, KK1_049566, KK1_050584, KK1_050513
Mixed, incl. Kiwellin-like, and Bet v I type allergen: KK1_047604, KK1_046880, KK1_044179, KK1_041983, KK1_041288, KK1_035051, KK1_035049, KK1_034419, KK1_031594, KK1_028859, KK1_028856, KK1_027871, KK1_024868, KK1_000440, KK1_000700, KK1_001679, KK1_003632, KK1_004210, KK1_023168, KK1_013619, KK1_021617, KK1_021720, KK1_022069, KK1_008382, KK1_007906, KK1_019963, KK1_021317, KK1_021351, KK1_021326, KK1_049566
Mixed, incl. Bet v I type allergen, and Kiwellin-like: KK1_047604, KK1_046880, KK1_041983, KK1_041288, KK1_035051, KK1_035049, KK1_028859, KK1_027871, KK1_024868, KK1_001679, KK1_003632, KK1_004210, KK1_013619, KK1_021617, KK1_022069, KK1_008382, KK1_007906, KK1_019963, KK1_021317, KK1_021351, KK1_049566
Mixed, incl. Bet v I type allergen, and Fascin: KK1_047604, KK1_046880, KK1_041983, KK1_041288, KK1_035051, KK1_035049, KK1_028859, KK1_027871, KK1_024868, KK1_001679, KK1_013619, KK1_021617, KK1_022069, KK1_008382, KK1_007906, KK1_019963
Mixed, incl. Pathogenesis-related protein Bet v 1 family, and Spermatogenesis: KK1_047604, KK1_046880, KK1_041983, KK1_041288, KK1_035049, KK1_027871, KK1_001679, KK1_013619, KK1_021617, KK1_008382, KK1_007906
Mixed, incl. Spermatogenesis, and Pathogenesis-related protein Bet v 1 family: KK1_041288, KK1_035049, KK1_027871, KK1_001679, KK1_021617, KK1_007906
Mixed, incl. ABT1/Esf2, and DEAD/DEAH box helicase: KK1_046245, KK1_039073, KK1_039074, KK1_038057, KK1_033744, KK1_030791, KK1_024316, KK1_016919, KK1_011975, KK1_010087
Mixed, incl. Uncharacterized protein At1g76660-like, and Ammonium transmembrane transport: KK1_047604, KK1_046880, KK1_041983, KK1_013619, KK1_008382
Mixed, incl. Fascin, and Kiwellin-like: KK1_035051, KK1_028859, KK1_024868, KK1_022069, KK1_019963
ABT1/Esf2, and DHX15, DEXH-box helicase domain: KK1_046245, KK1_038057, KK1_033744, KK1_030791, KK1_016919
Mixed, incl. Detection of phosphate ion, and Kiwellin-like: KK1_034419, KK1_031594, KK1_000440, KK1_000700, KK1_021326
Mostly uncharacterized, incl. Protein of unknown function DUF1685, and Protein of unknown function DUF868, plant: KK1_047524, KK1_046446, KK1_044019, KK1_037009, KK1_035052, KK1_031117, KK1_030002, KK1_029969, KK1_028556, KK1_027836, KK1_001174, KK1_001955, KK1_004433, KK1_019659, KK1_012631, KK1_024101, KK1_021892, KK1_008843, KK1_009424, KK1_007141, KK1_007464, KK1_007431, KK1_020409, KK1_050584, KK1_050513
Mostly uncharacterized, incl. Protein of unknown function DUF868, plant, and SPRY domain: KK1_047524, KK1_035052, KK1_031117, KK1_030002, KK1_028556, KK1_001174, KK1_001955, KK1_019659, KK1_012631, KK1_024101, KK1_021892, KK1_008843, KK1_009424, KK1_020409, KK1_050584, KK1_050513
Mixed, incl. Wound-induced protein WI12, and Protein of unknown function DUF1685: KK1_047524, KK1_028556, KK1_001174, KK1_001955, KK1_019659, KK1_024101, KK1_009424, KK1_020409, KK1_050584, KK1_050513
Mixed, incl. Wound-induced protein WI12, and Protein of unknown function DUF1685: KK1_047524, KK1_028556, KK1_001955, KK1_024101, KK1_020409
Mixed, incl. SPRY domain, and Protein of unknown function DUF868, plant: KK1_035052, KK1_031117, KK1_030002, KK1_012631, KK1_021892, KK1_008843
Mixed, incl. Protein of unknown function DUF1685, and Uncharacterized protein At1g76660-like: KK1_046446, KK1_037009, KK1_029969, KK1_027836, KK1_004433, KK1_007141, KK1_007464
Mixed, incl. Protein of unknown function DUF868, plant, and Polyketide cyclase / dehydrase and lipid transport: KK1_039194, KK1_039195, KK1_036448, KK1_030221, KK1_029971, KK1_025626, KK1_001875, KK1_003587, KK1_023040, KK1_023098, KK1_012147, KK1_011096, KK1_007129, KK1_007572
Mixed, incl. L10-interacting MYB domain-containing protein, and Protein of unknown function DUF868, plant: KK1_039194, KK1_025626, KK1_003587, KK1_023040, KK1_011096, KK1_007129, KK1_007572
Mixed, incl. CYC/TB1, R domain, and B3 domain-containing protein REM16-like: KK1_036448, KK1_029971, KK1_001875, KK1_023098, KK1_012147
Mixed, incl. B3 domain-containing protein REM16-like, and Casparian strip membrane protein: KK1_039210, KK1_033365, KK1_000336, KK1_017236, KK1_046678
Mixed, incl. Regulation of stomatal complex development, and MAP kinase kinase kinase activity: KK1_048173, KK1_044769, KK1_044560, KK1_032841, KK1_024791, KK1_015233, KK1_016340, KK1_016940, KK1_013617, KK1_005050, KK1_005440, KK1_007468, KK1_007662, KK1_007686, KK1_020246
Mixed, incl. Regulation of stomatal complex development, and Epidermal patterning factor proteins: KK1_048173, KK1_032841, KK1_024791, KK1_016340, KK1_005050
Mixed, incl. Regulation of stomatal complex development, and External side of plasma membrane: KK1_044769, KK1_044560, KK1_016940, KK1_005440, KK1_007662, KK1_007686, KK1_020246
Mixed, incl. Rhamnogalacturonan lyase, domain II, and Transcription factor S-II (TFIIS), central domain: KK1_039849, KK1_039890, KK1_038554, KK1_036484, KK1_032179, KK1_027960, KK1_001513, KK1_003635, KK1_014253, KK1_016880, KK1_011882, KK1_012661, KK1_013606, KK1_013613, KK1_004764, KK1_004895, KK1_005955
Mixed, incl. Rhamnogalacturonate lyase, and Transcription factor S-II (TFIIS), central domain: KK1_039849, KK1_038554, KK1_032179, KK1_001513, KK1_003635, KK1_011882, KK1_012661, KK1_013606, KK1_013613, KK1_004764, KK1_004895, KK1_005955
Rhamnogalacturonate lyase, and Transcription factor S-II (TFIIS), central domain: KK1_001513, KK1_003635, KK1_013613, KK1_004764, KK1_004895
Mostly uncharacterized, incl. Domain of unknown function DUF4057, and Transmembrane Fragile-X-F protein: KK1_047139, KK1_045154, KK1_045001, KK1_043295, KK1_043300, KK1_042623, KK1_041705, KK1_041633, KK1_041242, KK1_038802, KK1_038139, KK1_037775, KK1_035660, KK1_034802, KK1_030132, KK1_029279, KK1_026690, KK1_025021, KK1_000189, KK1_000199, KK1_000693, KK1_001194, KK1_001669, KK1_001877, KK1_002161, KK1_002810, KK1_002978, KK1_015372, KK1_022802, KK1_016097, KK1_017003, KK1_017026, KK1_017702, KK1_017818, KK1_018127, KK1_018607, KK1_018998, KK1_011547, KK1_011632, KK1_021977, KK1_008684, KK1_008732, KK1_009390, KK1_011277, KK1_007472, KK1_007866, KK1_019860, KK1_019833, KK1_019998, KK1_020880, KK1_021168, KK1_045813, KK1_049296
Mostly uncharacterized, incl. Domain of unknown function DUF4057, and Transmembrane Fragile-X-F protein: KK1_047139, KK1_041705, KK1_041633, KK1_041242, KK1_038802, KK1_037775, KK1_034802, KK1_029279, KK1_026690, KK1_025021, KK1_000189, KK1_000199, KK1_000693, KK1_001194, KK1_001877, KK1_002161, KK1_017003, KK1_017702, KK1_017818, KK1_018127, KK1_018607, KK1_011632, KK1_021977, KK1_008684, KK1_009390, KK1_007866, KK1_019860, KK1_019833, KK1_019998, KK1_020880, KK1_021168, KK1_049296
Mixed, incl. Domain of unknown function DUF4057, and Adenosine catabolic process: KK1_047139, KK1_041633, KK1_038802, KK1_037775, KK1_034802, KK1_029279, KK1_000189, KK1_000199, KK1_000693, KK1_002161, KK1_017003, KK1_017702, KK1_018127, KK1_009390, KK1_019833, KK1_020880
Mixed, incl. Adenosine catabolic process, and HIRAN domain: KK1_038802, KK1_029279, KK1_000189, KK1_000199, KK1_000693, KK1_002161, KK1_017003, KK1_017702, KK1_018127, KK1_009390, KK1_019833
Mixed, incl. Domain of unknown function DUF4057, and Adenosine catabolic process: KK1_000199, KK1_002161, KK1_017702, KK1_009390, KK1_019833
Mixed, incl. HIRAN domain, and Adenosine catabolic process: KK1_038802, KK1_029279, KK1_000189, KK1_017003, KK1_018127
